Organism: Pseudomonas japonica. Proteins placed by automatic annotation (unreviewed entries).

Member: apolipoprotein N-acyltransferase (EC 2.3.1.269). Genes: lnt (SAMN05444352_107143, A0A239E8G9)
  N-terminal S-1,2-diacyl-sn-glyceryl-L-cysteinyl-[lipoprotein] + a glycerophospholipid = N-acyl-S-1,2-diacyl-sn-glyceryl-L-cysteinyl-[lipoprotein] + a 2-acyl-sn-glycero-3-phospholipid + H(+) [RHEA:48228]

Pathway: lipoprotein biosynthesis (N-acyl transfer) (protein modification) in Pseudomonas japonica.
